Pathway: Monobactam biosynthesis - Sulfitobacter faviae
KEGG pathway sfav00261
Organism: Sulfitobacter faviae (Prokaryotes > Bacteria > Alphaproteobacteria > Sulfitobacter)
Genes are placed on KEGG's reference pathway by orthology. The organism may not use every step.
Class: Metabolism > Biosynthesis of other secondary metabolites

Monobactams are beta-lactam antibiotics containing a monocyclic beta-lactam nucleus, which is structurally different from penicillin and cephalosporin core structures with another fused ring. This diagram shows biosynthesis of nocardicin A, a naturally occurring monobactam, via the pentapeptide formed by condensation of L-4-hydroxyphenylglycine (L-pHPG), L-arginine and L-serine. Other naturally occurring monobactams are also shown but the biosynthetic pathway is not yet fully characterized. Sulfazecin and other 3-aminomonobactamic acid derivatives are derived from serine or threonine, and tabtoxinine-beta-lactam is a phytotoxin. Aztreonam, a synthetic monobactam originally isolated as SQ 26,180 from Chromobacterium violaceum, is the first clinically used monobactam.

Reactions
  L-Aspartate => 4-Phospho-L-aspartate. ATP + L-Aspartate <=> ADP + 4-Phospho-L-aspartate (R00480, EC 2.7.2.4). Catalysed by aspartate kinase: PL335_04065, PL335_15530.
  Sulfate => Adenylyl sulfate. ATP + Sulfate <=> Diphosphate + Adenylyl sulfate (R00529, EC 2.7.7.4). Catalysed by sulfate adenylyltransferase: PL335_03350.
  Pyruvate + L-Aspartate 4-semialdehyde => (2S,4S)-4-Hydroxy-2,3,4,5-tetrahydrodipicolinate. L-Aspartate 4-semialdehyde + Pyruvate <=> (2S,4S)-4-Hydroxy-2,3,4,5-tetrahydrodipicolinate + H2O (R10147, EC 4.3.3.7). Catalysed by 4-hydroxy-tetrahydrodipicolinate synthase: dapA (PL335_14915), PL335_15790.
  (2S,4S)-4-Hydroxy-2,3,4,5-tetrahydrodipicolinate => 2,3,4,5-Tetrahydrodipicolinate. 2,3,4,5-Tetrahydrodipicolinate + NAD+ + H2O <=> (2S,4S)-4-Hydroxy-2,3,4,5-tetrahydrodipicolinate + NADH + H+ (R04198, EC 1.17.1.8). Catalysed by 4-hydroxy-tetrahydrodipicolinate reductase: dapB (PL335_01990).
  (2S,4S)-4-Hydroxy-2,3,4,5-tetrahydrodipicolinate => 2,3,4,5-Tetrahydrodipicolinate. 2,3,4,5-Tetrahydrodipicolinate + NADP+ + H2O <=> (2S,4S)-4-Hydroxy-2,3,4,5-tetrahydrodipicolinate + NADPH + H+ (R04199, EC 1.17.1.8). Catalysed by 4-hydroxy-tetrahydrodipicolinate reductase: dapB.

Other genes on the map
  PL335_01695: aspartate-semialdehyde dehydrogenase [K00133; EC 1.2.1.11]
